Pathway: Phenylalanine metabolism - Dissulfurispira thermophila
KEGG pathway dtp00360
Organism: Dissulfurispira thermophila (Prokaryotes > Bacteria > Nitrospirota > Dissulfurispira)
Genes are placed on KEGG's reference pathway by orthology. The organism may not use every step.
Class: Metabolism > Amino acid metabolism

Reactions:
  Phenylpyruvate <=> L-Phenylalanine. L-Phenylalanine + 2-Oxoglutarate <=> Phenylpyruvate + L-Glutamate (R00694, EC 2.6.1.1, 2.6.1.9). Catalysed by aspartate aminotransferase: JZK55_16380; histidinol-phosphate aminotransferase: hisC_1 (JZK55_03060), hisC_2 (JZK55_07180).
